A KEGG organism pathway
Organism: Pedobacter riviphilus (Prokaryotes > Bacteria > Bacteroidota > Pedobacter)
The steps and any description are KEGG's general ones. This genome's genes are matched to them by orthology.

Reaction sequence 1:
Step 1: L-Glutamate => L-Glutamyl 5-phosphate. ATP + L-Glutamate <=> ADP + L-Glutamyl 5-phosphate (R00239, EC 2.7.2.11). Catalysed by glutamate 5-kinase: proB (H9N25_19925).
Step 2: L-Glutamyl 5-phosphate => L-Glutamate 5-semialdehyde. L-Glutamate 5-semialdehyde + Orthophosphate + NADP+ <=> L-Glutamyl 5-phosphate + NADPH + H+ (R03313, EC 1.2.1.41). Catalysed by glutamate-5-semialdehyde dehydrogenase: H9N25_19920.
Step 3: L-Glutamate 5-semialdehyde <=> (S)-1-Pyrroline-5-carboxylate. L-Glutamate 5-semialdehyde <=> (S)-1-Pyrroline-5-carboxylate + H2O (R03314). Non-enzymatic.
Step 4: (S)-1-Pyrroline-5-carboxylate <=> L-Proline. L-Proline + NADP+ <=> (S)-1-Pyrroline-5-carboxylate + NADPH + H+ (R01251, EC 1.5.1.2). Catalysed by pyrroline-5-carboxylate reductase: proC (H9N25_17875).

Reaction sequence 2:
Step 1: L-Proline => (S)-1-Pyrroline-5-carboxylate. L-Proline + Quinone <=> (S)-1-Pyrroline-5-carboxylate + Hydroquinone (R01253, EC 1.5.5.2). Catalysed by proline dehydrogenase: H9N25_11980.
Step 2: (S)-1-Pyrroline-5-carboxylate <=> L-Glutamate 5-semialdehyde. L-Glutamate 5-semialdehyde <=> (S)-1-Pyrroline-5-carboxylate + H2O (R03314). Non-enzymatic.
Step 3: L-Glutamate 5-semialdehyde => L-Glutamate. L-Glutamate 5-semialdehyde + NADP+ + H2O <=> L-Glutamate + NADPH + H+ (R13148, EC 1.2.1.88). Catalysed by 1-pyrroline-5-carboxylate dehydrogenase: pruA (H9N25_16150).

Further reactions:
* L-Arginine => Agmatine. L-Arginine <=> Agmatine + CO2 (R00566, EC 4.1.1.19). Catalysed by arginine decarboxylase: H9N25_11025.
* N4-Acetylaminobutanal => 4-Acetamidobutanoate. N4-Acetylaminobutanal + NAD+ + H2O <=> 4-Acetamidobutanoate + NADH + H+ (R05050, EC 1.2.1.3). Catalysed by aldehyde dehydrogenase (NAD+): H9N25_20360.
* (S)-1-Pyrroline-5-carboxylate <=> L-Proline. L-Proline + NAD+ <=> (S)-1-Pyrroline-5-carboxylate + NADH + H+ (R01248, EC 1.5.1.2). Catalysed by pyrroline-5-carboxylate reductase: proC.
* Agmatine => N-Carbamoylputrescine. Agmatine + H2O <=> N-Carbamoylputrescine + Ammonia (R01416, EC 3.5.3.12). Catalysed by agmatine deiminase: H9N25_15065.
* N-Carbamoylputrescine => Putrescine. N-Carbamoylputrescine + H2O <=> Putrescine + CO2 + Ammonia (R01152, EC 3.5.1.53). Catalysed by N-carbamoylputrescine amidase: H9N25_15070.
* 4-Aminobutyraldehyde => 4-Aminobutanoate. 4-Aminobutyraldehyde + NADP+ + H2O <=> 4-Aminobutanoate + NADPH + H+ (R01986, EC 1.2.1.3). Catalysed by aldehyde dehydrogenase (NAD+): H9N25_20360.
* 4-Aminobutyraldehyde => 4-Aminobutanoate. 4-Aminobutyraldehyde + NAD+ + H2O <=> 4-Aminobutanoate + NADH + H+ (R02549, EC 1.2.1.3). Catalysed by aldehyde dehydrogenase (NAD+): H9N25_20360.
* L-Glutamate 5-semialdehyde => L-Glutamate. L-Glutamate 5-semialdehyde + NAD+ + H2O <=> L-Glutamate + NADH + H+ (R00245, EC 1.2.1.88). Catalysed by 1-pyrroline-5-carboxylate dehydrogenase: pruA.
* (S)-1-Pyrroline-5-carboxylate => L-Glutamate. (S)-1-Pyrroline-5-carboxylate + NAD+ + 2 H2O <=> L-Glutamate + NADH + H+ (R00707, EC 1.2.1.88). Catalysed by 1-pyrroline-5-carboxylate dehydrogenase: pruA.
* L-1-Pyrroline-3-hydroxy-5-carboxylate => Hydroxyproline. Hydroxyproline + NAD+ <=> L-1-Pyrroline-3-hydroxy-5-carboxylate + NADH + H+ (R03291, EC 1.5.1.2). Catalysed by pyrroline-5-carboxylate reductase: proC.
* L-1-Pyrroline-3-hydroxy-5-carboxylate => Hydroxyproline. Hydroxyproline + NADP+ <=> L-1-Pyrroline-3-hydroxy-5-carboxylate + NADPH + H+ (R03293, EC 1.5.1.2). Catalysed by pyrroline-5-carboxylate reductase: proC.
* L-4-Hydroxyglutamate semialdehyde => L-erythro-4-Hydroxyglutamate. L-erythro-4-Hydroxyglutamate + NADH + H+ <=> L-4-Hydroxyglutamate semialdehyde + NAD+ + H2O (R05051, EC 1.2.1.88). Catalysed by 1-pyrroline-5-carboxylate dehydrogenase: pruA.
* L-erythro-4-Hydroxyglutamate => (4R)-4-Hydroxy-2-oxoglutarate. L-erythro-4-Hydroxyglutamate + 2-Oxoglutarate <=> (4R)-4-Hydroxy-2-oxoglutarate + L-Glutamate (R05052, EC 2.6.1.1). Catalysed by aspartate aminotransferase: H9N25_07390, H9N25_12045.
* L-1-Pyrroline-3-hydroxy-5-carboxylate => L-erythro-4-Hydroxyglutamate. L-1-Pyrroline-3-hydroxy-5-carboxylate + NAD+ + 2 H2O <=> L-erythro-4-Hydroxyglutamate + NADH + H+ (R04444, EC 1.2.1.88). Catalysed by 1-pyrroline-5-carboxylate dehydrogenase: pruA.
* L-1-Pyrroline-3-hydroxy-5-carboxylate => L-erythro-4-Hydroxyglutamate. L-1-Pyrroline-3-hydroxy-5-carboxylate + NADP+ + 2 H2O <=> L-erythro-4-Hydroxyglutamate + NADPH + H+ (R04445, EC 1.2.1.88). Catalysed by 1-pyrroline-5-carboxylate dehydrogenase: pruA.
* Peptide => L-Proline. Peptide + H2O <=> L-Proline + Peptide (R00135, EC 3.4.11.5). Catalysed by proline iminopeptidase: H9N25_15340.

The pathway described above: Arginine and proline metabolism - Pedobacter riviphilus
KEGG pathway prk00330
Class: Metabolism > Amino acid metabolism

Modules complete in this genome:
* Proline biosynthesis, glutamate => proline (M00015)
* Proline degradation, proline => glutamate (M00970)
